# Steroid degradation - Mycolicibacterium austroafricanum
KEGG pathway maus00984
Organism: Mycolicibacterium austroafricanum (Prokaryotes > Bacteria > Actinomycetota > Mycolicibacterium)
Genes are placed on KEGG's reference pathway by orthology. The organism may not use every step.
Only part of this genome's gene assignments is listed here.
Class: Metabolism > Xenobiotics biodegradation and metabolism

Reactions
3-[(3aS,4S,5R,7aS)-5-Hydroxy-7a-methyl-1-oxooctahydro-1H-inden-4-yl]-3-oxopropanoyl-CoA => Acetyl-CoA + (3aS,4S,5R,7aS)-5-Hydroxy-7a-methyl-1-oxooctahydro-1H-indene-4-carboxyl-CoA. 3-[(3aS,4S,5R,7aS)-5-Hydroxy-7a-methyl-1-oxooctahydro-1H-inden-4-yl]-3-oxopropanoyl-CoA + CoA <=> (3aS,4S,5R,7aS)-5-Hydroxy-7a-methyl-1-oxooctahydro-1H-indene-4-carboxyl-CoA + Acetyl-CoA (R13479, EC 2.3.1.16). Catalysed by acetyl-CoA acyltransferase: JN090_20515, JN090_26375.
9-Carboxy-6-methyl-3,7-dioxononanoyl-CoA => Acetyl-CoA + 7-Carboxy-4-methyl-5-oxoheptanoyl-CoA. 9-Carboxy-6-methyl-3,7-dioxononanoyl-CoA + CoA <=> 7-Carboxy-4-methyl-5-oxoheptanoyl-CoA + Acetyl-CoA (R13483, EC 2.3.1.16). Catalysed by acetyl-CoA acyltransferase: JN090_20515, JN090_26375.
(25S)-3-Oxocholest-4-en-26-oyl-CoA => 3-Oxocholest-4,24-dien-26-oyl-CoA. (25S)-3-Oxocholest-4-en-26-oyl-CoA + Acceptor <=> 3-Oxocholest-4,24-dien-26-oyl-CoA + Reduced acceptor (R13463, EC 1.3.99.-). Catalysed by 3-oxocholest-4-en-26-oyl-CoA dehydrogenase beta subunit: JN090_25870.
(25R)-3-Oxocholest-4-en-26-oyl-CoA <=> (25S)-3-Oxocholest-4-en-26-oyl-CoA (R13462, EC 5.1.99.4). Catalysed by alpha-methylacyl-CoA racemase: JN090_22200.
3,24-Dioxocholest-4-en-26-oyl-CoA => Propanoyl-CoA + 3-Oxochol-4-en-24-oyl-CoA. 3,24-Dioxocholest-4-en-26-oyl-CoA + CoA <=> 3-Oxochol-4-en-24-oyl-CoA + Propanoyl-CoA (R13467, EC 2.3.1.16). Catalysed by acetyl-CoA acyltransferase: JN090_20515, JN090_26375.
3,22-Dioxochol-4-en-24-oyl-CoA => Acetyl-CoA + 3-Oxopregnene-20-carboxyl-CoA. 3,22-Dioxochol-4-en-24-oyl-CoA + CoA <=> 3-Oxopregnene-20-carboxyl-CoA + Acetyl-CoA (R13471, EC 2.3.1.16). Catalysed by acetyl-CoA acyltransferase: JN090_20515, JN090_26375.
